phaeogem Laminaria digitata MALE: phospholipid remodeling (phosphatidylethanolamine, yeast)
Organism: Laminaria digitata
4 reactions and 90 genes.

1. glycerophosphorylethanolamine phosphodiesterase (RXN-14160)
   sn-glycero-3-phosphoethanolamine + H2O => sn-glycerol 3-phosphate + ethanolamine + H+  (cytosol)
   Genes: (L_digitata_M_contig51919_2_1) or (L_digitata_M_contig29984_1_1) or (L_digitata_M_contig145800_1_1) or (L_digitata_M_contig1121_6_1) or (L_digitata_M_contig9128_1_1 and L_digitata_M_contig6_14_1 and L_digitata_M_contig1269_10_1 and L_digitata_M_contig253_2_1 and L_digitata_M_contig1269_8_1 and L_digitata_M_contig4666_2_1) or (L_digitata_M_contig63429_2_1 and L_digitata_M_contig29984_1_1) or (L_digitata_M_contig64827_1_1 and L_digitata_M_contig82685_1_1) or (L_digitata_M_contig47437_1_1 and L_digitata_M_contig11419_2_1) or (L_digitata_M_contig11451_1_1) or (L_digitata_M_contig78044_2_1) or (L_digitata_M_contig140908_2_1)

2. lysophospholipase (RXN-15035)
   1-(oleoyl)-sn-glycero-3-phosphoethanolamine + H2O => sn-glycero-3-phosphoethanolamine + oleate + H+  (cytosol)
   Genes: (L_digitata_M_contig118284_1_1) or (L_digitata_M_contig57643_1_4 and L_digitata_M_contig70458_2_1) or (L_digitata_M_contig140509_1_1) or (L_digitata_M_contig140509_1_1 and L_digitata_M_contig20564_1_1) or (L_digitata_M_contig12529_1_1) or (L_digitata_M_contig104870_1_1) or (L_digitata_M_contig3406_1_1) or (L_digitata_M_contig27864_1_2) or (L_digitata_M_contig19219_2_1) or (L_digitata_M_contig64904_1_1) or (L_digitata_M_contig20564_1_1) or (L_digitata_M_contig64827_1_1 and L_digitata_M_contig82685_1_1) or (L_digitata_M_contig26164_1_1) or (L_digitata_M_contig3637_4_1) or (L_digitata_M_contig20113_1_1) or (L_digitata_M_contig15993_1_1) or (L_digitata_M_contig51199_1_1 and L_digitata_M_contig56973_1_1 and L_digitata_M_contig40232_1_1) or (L_digitata_M_contig1276_5_1 and L_digitata_M_contig76935_1_1 and L_digitata_M_contig27864_1_2) or (L_digitata_M_contig45335_2_1) or (L_digitata_M_contig155010_1_1) or (L_digitata_M_contig140277_1_1) or (L_digitata_M_contig148042_1_1) or (L_digitata_M_contig153258_1_1)

3. RXN-15036
   oleoyl-CoA + 1-(oleoyl)-sn-glycero-3-phosphoethanolamine <=> 1-18:1-2-18:1-phosphatidylethanolamine + CoA  (cytosol)
   Genes: (L_digitata_M_contig44201_1_1) or (L_digitata_M_contig98172_1_1) or (L_digitata_M_contig33882_2_1) or (L_digitata_M_contig28485_1_1 and L_digitata_M_contig10988_1_1) or (L_digitata_M_contig5861_1_1) or (L_digitata_M_contig10988_1_1) or (L_digitata_M_contig1478_1_1) or (L_digitata_M_contig6080_1_2) or (L_digitata_M_contig27626_1_1) or (L_digitata_M_contig78893_1_1) or (L_digitata_M_contig69609_1_1) or (L_digitata_M_contig27626_1_1 and L_digitata_M_contig78893_1_1) or (L_digitata_M_contig41131_3_1)

4. phospholipase A2 (RXN-15067)
   1-18:1-2-18:1-phosphatidylethanolamine + H2O => 1-(oleoyl)-sn-glycero-3-phosphoethanolamine + oleate + H+  (cytosol)
   Genes: (L_digitata_M_contig20113_1_1 and L_digitata_M_contig18245_1_1) or (L_digitata_M_contig112_13_1) or (L_digitata_M_contig26783_1_1) or (L_digitata_M_contig24810_1_1) or (L_digitata_M_contig88514_1_1) or (L_digitata_M_contig64904_1_1) or (L_digitata_M_contig48116_1_1 and L_digitata_M_contig14997_1_1 and L_digitata_M_contig34714_3_1) or (L_digitata_M_contig3704_1_2) or (L_digitata_M_contig31084_1_1 and L_digitata_M_contig45600_1_1) or (L_digitata_M_contig8954_1_1 and L_digitata_M_contig24810_1_1) or (L_digitata_M_contig20113_1_1) or (L_digitata_M_contig31084_1_1) or (L_digitata_M_contig75817_1_1) or (L_digitata_M_contig18245_1_1) or (L_digitata_M_contig66536_2_1) or (L_digitata_M_contig20023_2_1 and L_digitata_M_contig89679_1_1 and L_digitata_M_contig8982_1_1 and L_digitata_M_contig4010_1_1 and L_digitata_M_contig60545_1_1 and L_digitata_M_contig19699_2_1 and L_digitata_M_contig81665_1_1 and L_digitata_M_contig15015_1_1 and L_digitata_M_contig97859_1_1 and L_digitata_M_contig50172_1_1 and L_digitata_M_contig32055_1_1 and L_digitata_M_contig13077_1_1 and L_digitata_M_contig19322_1_1 and L_digitata_M_contig60242_1_1) or (L_digitata_M_contig26164_1_1) or (L_digitata_M_contig57139_1_1 and L_digitata_M_contig29707_1_1) or (L_digitata_M_contig1868_6_1) or (L_digitata_M_contig19354_1_1) or (L_digitata_M_contig52053_1_1) or (L_digitata_M_contig45600_1_1) or (L_digitata_M_contig48828_1_1) or (L_digitata_M_contig35239_1_1) or (L_digitata_M_contig75817_1_1 and L_digitata_M_contig52053_1_1 and L_digitata_M_contig26783_1_1)